A KEGG organism pathway
Organism: Pectobacterium actinidiae (Prokaryotes > Bacteria > Enterobacteria > Pectobacterium)
Derived from the reference map by orthology, which does not show that the pathway is active here.

[Genes]
  wecA (M9782_00775): UDP-N-acetylglucosamine--undecaprenyl-phosphate N-acetylglucosaminephosphotransferase [K02851; EC 2.7.8.33, 2.7.8.35]
  wecA (M9782_09080): UDP-N-acetylglucosamine--undecaprenyl-phosphate N-acetylglucosaminephosphotransferase [K02851; EC 2.7.8.33, 2.7.8.35]
  rffM (M9782_00725): lipopolysaccharide N-acetylmannosaminouronosyltransferase [K02852; EC 2.4.1.180]
  M9782_00735: TDP-N-acetylfucosamine:lipid II N-acetylfucosaminyltransferase [K12582; EC 2.4.1.325]
  cysE (M9782_03070): serine O-acetyltransferase [K00640; EC 2.3.1.30]
  M9782_04510: serine acetyltransferase [K00640; EC 2.3.1.30]

The pathway described above: Exopolysaccharide biosynthesis - Pectobacterium actinidiae
KEGG pathway pacb00543
Class: Metabolism > Glycan biosynthesis and metabolism
